Clusters of the STRING functional association network
Organism: Pimelobacter simplex

Mixed, incl. Major facilitator superfamily domain, and Membrane transport protein MMPL domain: AJR18087.1 (Hypothetical protein); AIY15637.1 (Integral membrane protein); AIY15906.2 (Membrane transport protein); AIY16067.1 (2-haloalkanoic acid dehalogenase); AIY16069.2 (Transcriptional regulator, TetR family); AIY16070.1 (Hypothetical protein); AIY16071.1 (Transmembrane efflux protein); AIY16072.1 (Periplasmic molybdate-binding protein/domain); AJR18133.1 (Membrane transport protein); AIY16257.2 (Transcriptional regulator, MarR family); AIY16402.2 (Transmembrane efflux protein); AIY16534.1 (Hypothetical protein); AIY16535.1 (MMPL domain protein); AIY16731.2 (Transcriptional regulator, TetR family); AIY16732.2 (Hypothetical protein); AIY16734.1 (Transcriptional regulator, TetR family); AIY19789.2 (Antiseptic resistance protein); AIY16972.1 (Hypothetical protein); AIY19837.2 (Protein of unknown function DUF302); AIY16973.1 (Hypothetical protein); AIY16982.2 (Hypothetical protein); AIY19849.2 (Multidrug resistance protein B); AIY17055.1 (Putative oxidoreductase); AIY17056.1 (MFS transporter); AIY19998.2 (Putative transmembrane transport protein); AIY18076.2 (Putative DNA-binding protein); AIY18184.1 (Multidrug resistance transporter, Bcr/CflA family); AIY20047.2 (Putative transmembrane efflux protein); AIY18788.1 (Putative transmembrane efflux protein); AIY18796.2 (Hypothetical protein); AJR18695.1 (Membrane transport protein); AJR18737.1 (Drug resistance transporter, EmrB/QacA subfamily); AJR18838.1 (Putative conserved transmembrane transport protein); AIY19509.1 (Putative transporter)
Major facilitator superfamily domain, and Membrane transport protein MMPL domain: AIY15637.1 (Integral membrane protein); AIY15906.2 (Membrane transport protein); AJR18133.1 (Membrane transport protein); AIY16257.2 (Transcriptional regulator, MarR family); AIY16402.2 (Transmembrane efflux protein); AIY16534.1 (Hypothetical protein); AIY16535.1 (MMPL domain protein); AIY16731.2 (Transcriptional regulator, TetR family); AIY16732.2 (Hypothetical protein); AIY16734.1 (Transcriptional regulator, TetR family); AIY19789.2 (Antiseptic resistance protein); AIY16972.1 (Hypothetical protein); AIY19837.2 (Protein of unknown function DUF302); AIY16973.1 (Hypothetical protein); AIY16982.2 (Hypothetical protein); AIY19849.2 (Multidrug resistance protein B); AIY17055.1 (Putative oxidoreductase); AIY17056.1 (MFS transporter); AIY19998.2 (Putative transmembrane transport protein); AIY18076.2 (Putative DNA-binding protein); AIY18184.1 (Multidrug resistance transporter, Bcr/CflA family); AIY20047.2 (Putative transmembrane efflux protein); AIY18788.1 (Putative transmembrane efflux protein); AIY18796.2 (Hypothetical protein); AJR18695.1 (Membrane transport protein); AJR18737.1 (Drug resistance transporter, EmrB/QacA subfamily); AJR18838.1 (Putative conserved transmembrane transport protein); AIY19509.1 (Putative transporter)
Major facilitator superfamily domain, and MmyB-like transcription regulator ligand binding: AIY15906.2 (Membrane transport protein); AJR18133.1 (Membrane transport protein); AIY16257.2 (Transcriptional regulator, MarR family); AIY16402.2 (Transmembrane efflux protein); AIY16731.2 (Transcriptional regulator, TetR family); AIY16732.2 (Hypothetical protein); AIY16734.1 (Transcriptional regulator, TetR family); AIY19789.2 (Antiseptic resistance protein); AIY16982.2 (Hypothetical protein); AIY19849.2 (Multidrug resistance protein B); AIY17055.1 (Putative oxidoreductase); AIY17056.1 (MFS transporter); AIY19998.2 (Putative transmembrane transport protein); AIY18076.2 (Putative DNA-binding protein); AIY18184.1 (Multidrug resistance transporter, Bcr/CflA family); AIY20047.2 (Putative transmembrane efflux protein); AIY18788.1 (Putative transmembrane efflux protein); AJR18695.1 (Membrane transport protein); AJR18737.1 (Drug resistance transporter, EmrB/QacA subfamily); AJR18838.1 (Putative conserved transmembrane transport protein); AIY19509.1 (Putative transporter)
Drug resistance transporter EmrB-like, and Major facilitator superfamily domain: AIY15906.2 (Membrane transport protein); AIY16402.2 (Transmembrane efflux protein); AIY16982.2 (Hypothetical protein); AIY19849.2 (Multidrug resistance protein B); AIY17055.1 (Putative oxidoreductase); AIY17056.1 (MFS transporter); AIY18184.1 (Multidrug resistance transporter, Bcr/CflA family); AIY20047.2 (Putative transmembrane efflux protein); AIY18788.1 (Putative transmembrane efflux protein); AJR18695.1 (Membrane transport protein); AJR18737.1 (Drug resistance transporter, EmrB/QacA subfamily); AJR18838.1 (Putative conserved transmembrane transport protein); AIY19509.1 (Putative transporter)
Mixed, incl. Drug resistance transporter EmrB-like, and Export across plasma membrane: AIY16982.2 (Hypothetical protein); AIY18184.1 (Multidrug resistance transporter, Bcr/CflA family); AIY20047.2 (Putative transmembrane efflux protein); AIY18788.1 (Putative transmembrane efflux protein); AJR18695.1 (Membrane transport protein); AJR18737.1 (Drug resistance transporter, EmrB/QacA subfamily); AJR18838.1 (Putative conserved transmembrane transport protein); AIY19509.1 (Putative transporter)
Mixed, incl. Steroid dehydrogenase activity, acting on the CH-CH group of donors, and Enoyl-CoA hydratase, C-terminal: AIY15722.1 (UDP-N-acetylmuramoylalanyl-D-glutamate--2,6- diaminopimelate ligase); AIY15723.1 (Transcriptional regulator, TetR family); AIY15724.2 (3-ketosteroid-delta-1-dehydrogenase); AIY15725.2 (enoyl-CoA hydratase echA7); AIY15727.1 (Hypothetical protein)
Mixed, incl. Membrane transport protein MMPL domain, and Metal-sensitive transcriptional repressor: AIY15637.1 (Integral membrane protein); AIY16534.1 (Hypothetical protein); AIY16535.1 (MMPL domain protein); AIY16972.1 (Hypothetical protein); AIY19837.2 (Protein of unknown function DUF302); AIY16973.1 (Hypothetical protein); AIY18796.2 (Hypothetical protein)
Mixed, incl. HAD hydrolase, subfamily IA, and Helix-turn-helix domain: AJR18087.1 (Hypothetical protein); AIY16067.1 (2-haloalkanoic acid dehalogenase); AIY16069.2 (Transcriptional regulator, TetR family); AIY16070.1 (Hypothetical protein); AIY16071.1 (Transmembrane efflux protein); AIY16072.1 (Periplasmic molybdate-binding protein/domain)
Mixed, incl. Globin/Protoglobin, and RNA-binding S4 domain: glbN (Hypothetical protein); AIY17001.1 (Integral membrane protein); AIY19839.2 (Transcriptional regulator, TetR family); AJR18307.1 (Membrane transport protein); AIY17002.2 (Putative membrane protein); AIY19840.2 (Hypothetical protein)
Mixed, incl. Acetyltransferase (GNAT) domain, and Lipoprotein localisation LolA/LolB/LppX: AIY17964.1 (Alkaline phosphodiesterase I); AIY17965.1 (Hypothetical protein); AIY19987.2 (Protein acetyltransferase); AIY17966.2 (Bifunctional deaminase-reductase domain protein); AIY17968.2 (Hypothetical protein); AIY17969.1 (Hypothetical protein); AIY17970.1 (Carbonic anhydrase)
Mixed, incl. Peptidase, metallopeptidase, and Aldehyde dehydrogenase NAD(P)-dependent: AIY16642.2 (Cys-tRNA(Pro) deacylase YbaK); AIY16643.1 (Thymidylate kinase); AJR18213.1 (Hypothetical protein); AIY16644.1 (Hypothetical protein); AIY16645.1 (Aldehyde dehydrogenase)
Mixed, incl. Citrate lyase beta subunit-like, and N-terminal half of MaoC dehydratase: mch (Mesaconyl-CoA hydratase); AIY18816.1 (2,4-dienoyl-CoA reductase [NADPH]); AIY18817.1 (Putative transcriptional regulator); AIY18818.1 (Butyryl-CoA dehydrogenase); AIY20113.2 (TRAP-type C4-dicarboxylate transport system, periplasmic component); AJR18691.1 (Alcohol dehydrogenase); citE_1 (Hydroxymethylglutaryl-CoA lyase); AIY18820.1 (Long-chain-fatty-acid--CoA ligase); AJR18692.1 (Enoyl-CoA hydratase); AIY20115.2 (Hypothetical protein); AIY18821.1 (Putative thiolase); AIY20116.2 (Hypothetical protein); AIY18822.1 (Hypothetical protein); AIY18823.1 (CAIB/BAIF family protein); AIY18824.1 (CAIB/BAIF family protein); AIY18825.1 (Hypothetical protein); AIY18826.1 (Cytochrome P450 143); AIY20117.2 (TRAP-type C4-dicarboxylate transport system, large permease component); AJR18693.1 (TRAP-type C4-dicarboxylate transport system, small permease component); AIY18827.2 (TRAP-type C4-dicarboxylate transport system, periplasmic component); AIY18828.1 (Sulfatase modifying factor 1 precursor (C-alpha-formyglycine- generati); AIY18829.1 (Choline-sulfatase); AIY18830.1 (Hypothetical protein); AIY18831.2 (Putative integral membrane protein); fabG_6 (3-oxoacyl-[acyl-carrier protein] reductase); AIY18834.1 (20-beta-hydroxysteroid dehydrogenase); AIY20118.2 (Aldehyde dehydrogenase); AIY18836.1 (Hypothetical protein); citE_2 (Malyl-CoA lyase); citE_3 (L-malyl-CoA/beta-methylmalyl-CoA lyase)
Mixed, incl. CoA-transferase family III, and Sterol catabolic process: AIY20115.2 (Hypothetical protein); AIY18821.1 (Putative thiolase); AIY20116.2 (Hypothetical protein); AIY18822.1 (Hypothetical protein); AIY18823.1 (CAIB/BAIF family protein); AIY18824.1 (CAIB/BAIF family protein); AIY18825.1 (Hypothetical protein); AIY18826.1 (Cytochrome P450 143); AIY20117.2 (TRAP-type C4-dicarboxylate transport system, large permease component); AJR18693.1 (TRAP-type C4-dicarboxylate transport system, small permease component); AIY18827.2 (TRAP-type C4-dicarboxylate transport system, periplasmic component); AIY18828.1 (Sulfatase modifying factor 1 precursor (C-alpha-formyglycine- generati); AIY18829.1 (Choline-sulfatase); AIY18830.1 (Hypothetical protein); AIY18831.2 (Putative integral membrane protein); fabG_6 (3-oxoacyl-[acyl-carrier protein] reductase); AIY18834.1 (20-beta-hydroxysteroid dehydrogenase); AIY20118.2 (Aldehyde dehydrogenase); AIY18836.1 (Hypothetical protein)
Mostly uncharacterized, incl. Sterol-sensing domain, and Transcription regulators MarR/SlyA-like: AJR18717.1 (Hypothetical protein); AIY15644.1 (Membrane transport protein); AJR17981.1 (Transcriptional regulator, TetR family); AIY15645.1 (Hypothetical protein); AIY15646.2 (Transcriptional regulator, TetR family); AIY15647.1 (Hypothetical protein); AIY15648.1 (Inner membrane protein YqiK); AIY15649.1 (Hypothetical protein); AIY15968.1 (Transcriptional regulator, TetR family); AIY15970.1 (Hypothetical protein); AIY15971.1 (Transmembrane transport protein MmpL13); AIY17290.1 (Dihydrofolate reductase); AIY17291.1 (ABC transporter, ATP-binding/permease protein); AIY17437.1 (ABC transporter, ATP-binding protein); AIY17438.1 (Putative activity regulator of membrane protease YbbK); AJR18397.1 (Putative stomatin/prohibitin-family membrane protease subunit YbbK); AIY17439.1 (Membrane protein, putative); AIY17440.1 (Hypothetical protein); AIY17872.1 (Transcriptional regulator, MerR family); AIY17873.2 (Hypothetical protein); AIY17874.1 (Hypothetical protein); AIY18945.1 (Hypothetical protein); AIY18946.2 (Putative membrane protein); AIY18947.1 (Transcriptional regulator, MarR family); ymcC (Putative membrane protein); pksA (Regulation of the polyketide synthase operon (pks)); AIY19386.2 (Hypothetical protein); AIY19400.1 (Transcriptional regulator, MarR family); AJR18854.1 (Hypothetical protein); rimJ (Putative acetyltransferase); AIY19544.1 (Transcriptional regulator, MarR family); AIY19545.1 (Putative integral membrane protein)
Mostly uncharacterized, incl. NfeD-like, C-terminal domain, and Band 7/SPFH domain superfamily: AIY15644.1 (Membrane transport protein); AJR17981.1 (Transcriptional regulator, TetR family); AIY15645.1 (Hypothetical protein); AIY15646.2 (Transcriptional regulator, TetR family); AIY15647.1 (Hypothetical protein); AIY15648.1 (Inner membrane protein YqiK); AIY15649.1 (Hypothetical protein); AIY17290.1 (Dihydrofolate reductase); AIY17291.1 (ABC transporter, ATP-binding/permease protein); AIY17437.1 (ABC transporter, ATP-binding protein); AIY17438.1 (Putative activity regulator of membrane protease YbbK); AJR18397.1 (Putative stomatin/prohibitin-family membrane protease subunit YbbK); AIY17439.1 (Membrane protein, putative); AIY17440.1 (Hypothetical protein); AIY17872.1 (Transcriptional regulator, MerR family); AIY17873.2 (Hypothetical protein); AIY17874.1 (Hypothetical protein); ymcC (Putative membrane protein); pksA (Regulation of the polyketide synthase operon (pks)); AIY19386.2 (Hypothetical protein); AIY19400.1 (Transcriptional regulator, MarR family); AJR18854.1 (Hypothetical protein); rimJ (Putative acetyltransferase); AIY19544.1 (Transcriptional regulator, MarR family); AIY19545.1 (Putative integral membrane protein)
Mostly uncharacterized, incl. DoxX-like family, and Beta-lactamase activity: AIY17290.1 (Dihydrofolate reductase); AIY17291.1 (ABC transporter, ATP-binding/permease protein); AIY17872.1 (Transcriptional regulator, MerR family); AIY17873.2 (Hypothetical protein); AIY17874.1 (Hypothetical protein); ymcC (Putative membrane protein); pksA (Regulation of the polyketide synthase operon (pks)); AIY19386.2 (Hypothetical protein); AIY19400.1 (Transcriptional regulator, MarR family); AJR18854.1 (Hypothetical protein); rimJ (Putative acetyltransferase); AIY19544.1 (Transcriptional regulator, MarR family); AIY19545.1 (Putative integral membrane protein)
Mixed, incl. DoxX-like family, and Acetyltransferase (GNAT) domain: AIY17290.1 (Dihydrofolate reductase); AIY17291.1 (ABC transporter, ATP-binding/permease protein); AIY19400.1 (Transcriptional regulator, MarR family); AJR18854.1 (Hypothetical protein); rimJ (Putative acetyltransferase); AIY19544.1 (Transcriptional regulator, MarR family); AIY19545.1 (Putative integral membrane protein)
Mixed, incl. CoA-transferase family III, and TRAP transporter solute receptor DctP: AIY20115.2 (Hypothetical protein); AIY18821.1 (Putative thiolase); AIY20116.2 (Hypothetical protein); AIY18822.1 (Hypothetical protein); AIY18823.1 (CAIB/BAIF family protein); AIY18824.1 (CAIB/BAIF family protein); AIY18825.1 (Hypothetical protein); AIY18826.1 (Cytochrome P450 143); AIY20117.2 (TRAP-type C4-dicarboxylate transport system, large permease component); AJR18693.1 (TRAP-type C4-dicarboxylate transport system, small permease component); AIY18827.2 (TRAP-type C4-dicarboxylate transport system, periplasmic component)
Mixed, incl. Beta-lactamase activity, and Phospholipase D. Active site motifs.: AIY17872.1 (Transcriptional regulator, MerR family); AIY17873.2 (Hypothetical protein); AIY17874.1 (Hypothetical protein); ymcC (Putative membrane protein); pksA (Regulation of the polyketide synthase operon (pks)); AIY19386.2 (Hypothetical protein)
Mixed, incl. NfeD-like, C-terminal domain, and Band 7/SPFH domain superfamily: AIY15644.1 (Membrane transport protein); AJR17981.1 (Transcriptional regulator, TetR family); AIY15645.1 (Hypothetical protein); AIY15646.2 (Transcriptional regulator, TetR family); AIY15647.1 (Hypothetical protein); AIY15648.1 (Inner membrane protein YqiK); AIY15649.1 (Hypothetical protein); AIY17437.1 (ABC transporter, ATP-binding protein); AIY17438.1 (Putative activity regulator of membrane protease YbbK); AJR18397.1 (Putative stomatin/prohibitin-family membrane protease subunit YbbK); AIY17439.1 (Membrane protein, putative); AIY17440.1 (Hypothetical protein)
Mixed, incl. NfeD-like, C-terminal domain, and Band 7/SPFH domain superfamily: AIY15644.1 (Membrane transport protein); AJR17981.1 (Transcriptional regulator, TetR family); AIY15645.1 (Hypothetical protein); AIY15646.2 (Transcriptional regulator, TetR family); AIY15647.1 (Hypothetical protein); AIY15648.1 (Inner membrane protein YqiK); AIY15649.1 (Hypothetical protein)
Mixed, incl. NfeD-like, C-terminal domain, and Band 7/SPFH domain superfamily: AIY17437.1 (ABC transporter, ATP-binding protein); AIY17438.1 (Putative activity regulator of membrane protease YbbK); AJR18397.1 (Putative stomatin/prohibitin-family membrane protease subunit YbbK); AIY17439.1 (Membrane protein, putative); AIY17440.1 (Hypothetical protein)
CoA-transferase family III, and DUF35 OB-fold domain, acyl-CoA-associated: AIY20115.2 (Hypothetical protein); AIY18821.1 (Putative thiolase); AIY20116.2 (Hypothetical protein); AIY18823.1 (CAIB/BAIF family protein); AIY18824.1 (CAIB/BAIF family protein)
Mixed, incl. Sterol-sensing domain, and Quinoprotein amine dehydrogenase, beta chain-like: AJR18717.1 (Hypothetical protein); AIY15968.1 (Transcriptional regulator, TetR family); AIY15970.1 (Hypothetical protein); AIY15971.1 (Transmembrane transport protein MmpL13); AIY18945.1 (Hypothetical protein); AIY18946.2 (Putative membrane protein); AIY18947.1 (Transcriptional regulator, MarR family)
Mixed, incl. Helix-turn-helix, HxlR type, and Transcription regulator HTH, GntR: AIY19615.1 (Transcriptional regulator, HxlR family); AJR17977.1 (Transcriptional regulator, HxlR family); AIY15634.2 (Putative integral membrane transport protein); AIY16236.1 (Hypothetical protein); AIY16237.1 (Hypothetical protein); AIY16238.2 (Pyridoxamine 5'-phosphate oxidase); AIY16239.2 (Putative transcriptional regulator of pyridoxine metabolism); AJR18156.1 (MFS permease protein); AIY16344.1 (Hypothetical protein); AIY19732.2 (ABC transporter ATP-binding protein); AIY16345.2 (Hypothetical protein); AIY16346.2 (Hypothetical protein); AIY16394.1 (Hypothetical protein); AIY19743.2 (Putative MFS transporter); ytrA (Transcriptional regulator, GntR family); AIY16473.1 (Hypothetical protein); AIY16661.1 (NADPH-dependent F420 reductase); AIY16737.1 (Transcriptional regulator, HxlR family); AIY16738.2 (Uncharacterized protein); AJR18271.1 (MFS permease protein); AIY16862.2 (Transcriptional regulator, HxlR family); AIY19808.2 (Thioredoxin reductase); AIY16863.1 (Putative integral membrane protein); AIY19809.2 (Histone acetyltransferase HPA2-related acetyltransferase); AIY19827.2 (Transcriptional regulator, HxlR family); AIY17950.1 (NADPH-dependent F420 reductase); AIY17951.1 (Transcriptional regulator, HxlR family); AIY19995.2 (Redox-sensing transcriptional regulator QorR); AJR18549.1 (Transcriptional regulator, GntR family domain); AIY20068.1 (Hypothetical protein); AIY20069.2 (Transmembrane efflux protein); AIY18496.1 (RNA 3'-terminal phosphate cyclase); AIY19068.1 (Transcriptional regulator, GntR family); AIY19069.2 (Hypothetical protein); AIY19070.1 (Putative secreted hydrolase); AIY19071.2 (Putative regulatory protein); AIY19433.1 (Transcriptional regulator, HxlR family); AIY19460.1 (NAD-dependent epimerase/dehydratase); AIY19461.1 (Hypothetical protein); AJR18845.1 (Lyzozyme M1 (1,4-beta-N-acetylmuramidase)); AIY19463.1 (Putative oxidoreductase protein)
Mixed, incl. Helix-turn-helix, HxlR type, and Transcription regulator HTH, GntR: AIY19615.1 (Transcriptional regulator, HxlR family); AJR17977.1 (Transcriptional regulator, HxlR family); AIY15634.2 (Putative integral membrane transport protein); AIY16236.1 (Hypothetical protein); AIY16237.1 (Hypothetical protein); AIY16238.2 (Pyridoxamine 5'-phosphate oxidase); AIY16239.2 (Putative transcriptional regulator of pyridoxine metabolism); ytrA (Transcriptional regulator, GntR family); AIY16473.1 (Hypothetical protein); AIY16661.1 (NADPH-dependent F420 reductase); AIY16737.1 (Transcriptional regulator, HxlR family); AIY16738.2 (Uncharacterized protein); AIY19827.2 (Transcriptional regulator, HxlR family); AIY17950.1 (NADPH-dependent F420 reductase); AIY17951.1 (Transcriptional regulator, HxlR family); AIY19995.2 (Redox-sensing transcriptional regulator QorR); AJR18549.1 (Transcriptional regulator, GntR family domain); AIY20068.1 (Hypothetical protein); AIY20069.2 (Transmembrane efflux protein); AIY18496.1 (RNA 3'-terminal phosphate cyclase); AIY19068.1 (Transcriptional regulator, GntR family); AIY19069.2 (Hypothetical protein); AIY19070.1 (Putative secreted hydrolase); AIY19071.2 (Putative regulatory protein); AIY19433.1 (Transcriptional regulator, HxlR family); AIY19460.1 (NAD-dependent epimerase/dehydratase); AIY19461.1 (Hypothetical protein); AJR18845.1 (Lyzozyme M1 (1,4-beta-N-acetylmuramidase)); AIY19463.1 (Putative oxidoreductase protein)
Mixed, incl. Helix-turn-helix, HxlR type, and Cytoplasmic vesicle: AIY19615.1 (Transcriptional regulator, HxlR family); AJR17977.1 (Transcriptional regulator, HxlR family); AIY15634.2 (Putative integral membrane transport protein); AIY16661.1 (NADPH-dependent F420 reductase); AIY16737.1 (Transcriptional regulator, HxlR family); AIY16738.2 (Uncharacterized protein); AIY19827.2 (Transcriptional regulator, HxlR family); AIY17950.1 (NADPH-dependent F420 reductase); AIY17951.1 (Transcriptional regulator, HxlR family); AIY19995.2 (Redox-sensing transcriptional regulator QorR); AIY20068.1 (Hypothetical protein); AIY20069.2 (Transmembrane efflux protein); AIY18496.1 (RNA 3'-terminal phosphate cyclase); AIY19433.1 (Transcriptional regulator, HxlR family); AIY19460.1 (NAD-dependent epimerase/dehydratase); AIY19461.1 (Hypothetical protein); AJR18845.1 (Lyzozyme M1 (1,4-beta-N-acetylmuramidase)); AIY19463.1 (Putative oxidoreductase protein)
Helix-turn-helix, HxlR type, and Acyl-coenzyme A thioesterase 13: AIY19615.1 (Transcriptional regulator, HxlR family); AJR17977.1 (Transcriptional regulator, HxlR family); AIY15634.2 (Putative integral membrane transport protein); AIY16737.1 (Transcriptional regulator, HxlR family); AIY16738.2 (Uncharacterized protein); AIY19827.2 (Transcriptional regulator, HxlR family); AIY19995.2 (Redox-sensing transcriptional regulator QorR); AIY20068.1 (Hypothetical protein); AIY20069.2 (Transmembrane efflux protein); AIY18496.1 (RNA 3'-terminal phosphate cyclase); AIY19433.1 (Transcriptional regulator, HxlR family)
Helix-turn-helix, HxlR type, and Sugar (and other) transporter: AIY19615.1 (Transcriptional regulator, HxlR family); AIY19995.2 (Redox-sensing transcriptional regulator QorR); AIY20068.1 (Hypothetical protein); AIY20069.2 (Transmembrane efflux protein); AIY18496.1 (RNA 3'-terminal phosphate cyclase)
Mixed, incl. Cytoplasmic vesicle, and NYN domain: AIY16661.1 (NADPH-dependent F420 reductase); AIY17950.1 (NADPH-dependent F420 reductase); AIY17951.1 (Transcriptional regulator, HxlR family); AIY19460.1 (NAD-dependent epimerase/dehydratase); AIY19461.1 (Hypothetical protein); AJR18845.1 (Lyzozyme M1 (1,4-beta-N-acetylmuramidase)); AIY19463.1 (Putative oxidoreductase protein)
Mixed, incl. Transcription regulator HTH, GntR, and Triglyceride catabolic process: ytrA (Transcriptional regulator, GntR family); AIY16473.1 (Hypothetical protein); AJR18549.1 (Transcriptional regulator, GntR family domain); AIY19068.1 (Transcriptional regulator, GntR family); AIY19069.2 (Hypothetical protein); AIY19070.1 (Putative secreted hydrolase); AIY19071.2 (Putative regulatory protein)
Mostly uncharacterized, incl. Acetyltransferase (GNAT) domain, and ABC transporter: AJR18156.1 (MFS permease protein); AIY16344.1 (Hypothetical protein); AIY19732.2 (ABC transporter ATP-binding protein); AIY16345.2 (Hypothetical protein); AIY16346.2 (Hypothetical protein); AIY16394.1 (Hypothetical protein); AIY19743.2 (Putative MFS transporter); AJR18271.1 (MFS permease protein); AIY16862.2 (Transcriptional regulator, HxlR family); AIY19808.2 (Thioredoxin reductase); AIY16863.1 (Putative integral membrane protein); AIY19809.2 (Histone acetyltransferase HPA2-related acetyltransferase)
Mixed, incl. Acetyltransferase (GNAT) domain, and HxlR-like helix-turn-helix: AJR18156.1 (MFS permease protein); AIY19743.2 (Putative MFS transporter); AJR18271.1 (MFS permease protein); AIY16862.2 (Transcriptional regulator, HxlR family); AIY19808.2 (Thioredoxin reductase); AIY16863.1 (Putative integral membrane protein); AIY19809.2 (Histone acetyltransferase HPA2-related acetyltransferase)
Mostly uncharacterized, incl. LytR_cpsA_psr family, and Polyphosphate kinase 2 (PPK2): AJR18330.1 (Hypothetical protein); AIY19622.2 (Cell envelope-associated transcriptional attenuator LytR-CpsA-Psr, sub); AIY15661.1 (ABC transporter, ATP-binding protein); AIY15662.1 (Major facilitator family transporter); AJR18329.1 (Hypothetical protein); AIY17049.1 (Hypothetical protein); AIY17050.2 (Cell envelope-related transcriptional attenuator); AIY17806.1 (Hypothetical protein); AIY17807.1 (Hypothetical protein); AIY19958.2 (UDP-galactose-lipid carrier transferase); AIY19959.2 (Xanthine-guanine phosphoribosyltransferase); AIY18395.1 (Hypothetical protein); AIY18396.1 (Hypothetical protein); AIY18397.1 (Hypothetical protein); AIY18398.1 (Hypothetical protein); AIY18399.1 (Putative membrane protein); AIY18403.1 (Fe-S oxidoreductase)
